Organism: Oryza sativa ssp. indica
Source: MapMan bin assignment (PLAZA 5.0)

Subunit alpha (1):
OsR498G0714624100.01

Subunit beta (1):
OsR498G0204337500.01

MapMan bin: Cellular respiration > tricarboxylic acid cycle > succinyl-CoA ligase heterodimer
Identifier: 2.3.5
Parent bin: Cellular respiration > tricarboxylic acid cycle
Child terms with annotated genes: Cellular respiration > tricarboxylic acid cycle > succinyl-CoA ligase heterodimer > subunit alpha (1); Cellular respiration > tricarboxylic acid cycle > succinyl-CoA ligase heterodimer > subunit beta (1)
